Cell wall organisation > lignin > monolignol conjugation and polymerization > lignin peroxidase
Zea mays, MapMan bin assignment (MapMan store resource 537)

Identifier: 21.6.2.3
Parent bin: Cell wall organisation > lignin > monolignol conjugation and polymerization

Genes assigned to this bin (5):
- LOC100282124 (peroxidase 72)
- LOC100382033 (uncharacterized LOC100382033)
- LOC100216875 (peroxidase 72)
- LOC103636702 (peroxidase 9)
- LOC103635254 (peroxidase 72)
